MapMan bin: Carbohydrate metabolism > nucleotide sugar biosynthesis > UDP-D-galacturonic acid biosynthesis > salvage biosynthesis
Species: Acer truncatum
Database: MapMan bin assignment (PLAZA 5.0)
Identifier: 3.13.4.2
Parent bin: Carbohydrate metabolism > nucleotide sugar biosynthesis > UDP-D-galacturonic acid biosynthesis
Child terms with annotated genes: Carbohydrate metabolism > nucleotide sugar biosynthesis > UDP-D-galacturonic acid biosynthesis > salvage biosynthesis > galacturonokinase (1)

Carbohydrate metabolism > nucleotide sugar biosynthesis > UDP-D-galacturonic acid biosynthesis > salvage biosynthesis > galacturonokinase (1):
Atru.chr7.986
